One subsystem of 2786956.3 (emmamglass/ProbioticsAndWomensHealth), a genome-scale metabolic model of Phocaeicola faecalis: 7 reactions and 10 genes.
The model file names no subsystems; reactions are grouped by the subsystem or pathway that their identifiers have in BiGG, VMH, KEGG or MetaCyc, so a group may be only a fragment of its pathway.
Gene identifiers with a prefix, such as bdo:EL88_09125, appear to be sequence matches in KEGG and can belong to other species.

1. 6-Carboxyhexanoyl-Coa:L-Alanine C-Carboxyhexanoyltransferase (Decarboxylating), EC 2.3.1.47
   Pimeloyl-CoA + L-Alanine + H+ <=> 8-Amino-7-oxononanoate + CoA + CO2  (cytosol)
   Genes: bdo:EL88_09125 or bvu:BVU_2780

2. 7,8-diaminonanoate transaminase, EC 2.6.1.62
   8-Amino-7-oxononanoate + S-Adenosyl-L-methionine <=> 7-8-Diaminononanoate + S-Adenosyl-4-methylthio-2-oxobutanoate  (cytosol)
   Genes: bcac:CGC64_15520 or bdo:EL88_07260

3. 7,8-Diaminononanoate:carbon-dioxide cyclo-ligase, EC 6.3.3.3
   ATP + CO2 + 7-8-Diaminononanoate => Dethiobiotin + ADP + Phosphate + 3 H+  (cytosol)
   Genes: bvu:BVU_2783 or sgl:SG1466

4. Pimelyl-[Acyl-Carrier Protein] Methyl Ester Hydrolase, EC 3.1.1.85
   O-[S-(6-methoxycarbonylhexanoyl)pantetheine-4'-phosphoryl]-L-serine(1-) residue + H2O <=> 7-Hydroxy-7-oxoheptanoyl-[acyl-carrier protein] + Methanol  (cytosol)
   Genes: bdh:GV66_15195

5. Biotin:CoA ligase (AMP-forming), EC 6.2.1.11, 6.3.4.10, 6.3.4.11
   BIOT + ATP => Biotinyl-5-AMP + PPi  (cytosol)
   Genes: bvu:BVU_1877

6. Biotinyl-5'-AMP:apo-[carboxylase] ligase (AMP-forming), EC 6.3.4.10, 6.3.4.11, 6.3.4.15
   Apo-[carboxylase] + Biotinyl-5-AMP <=> AMP + 2 H+ + Holo-[carboxylase]  (cytosol)
   Genes: bvu:BVU_1877

7. S-Adenosyl-L-Methionine:Malonyl-Coa O-Methyltransferase, EC 2.1.1.197
   S-Adenosyl-L-methionine + Malonyl-CoA <=> Malonyl-CoA methyl ester + S-Adenosyl-homocysteine  (cytosol)
   Genes: paq:PAGR_g2943 or bvu:BVU_2782

Subsystem: Biotin metabolism